Riboflavin biosynthesis in Sinanaerobacter chloroacetimidivorans

Class: Cofactor biosynthesis. Proteins placed by automatic annotation (unreviewed entries).

Sub-pathway: 2-hydroxy-3-oxobutyl phosphate from D-ribulose 5-phosphate
Step 1 of 1: 3,4-dihydroxy-2-butanone-4-phosphate synthase (EC 4.1.99.12); GTP cyclohydrolase II (EC 3.5.4.25). Genes: ribBA (KCX82_14310, A0A8J7W265)
  D-ribulose 5-phosphate = (2S)-2-hydroxy-3-oxobutyl phosphate + formate + H(+) [RHEA:18457]
  GTP + 4 H2O = 2,5-diamino-6-hydroxy-4-(5-phosphoribosylamino)-pyrimidine + formate + 2 phosphate + 3 H(+) [RHEA:23704]

Sub-pathway: 5-amino-6-(D-ribitylamino)uracil from GTP
Step 2 of 4: diaminohydroxyphosphoribosylaminopyrimidine deaminase (EC 3.5.4.26); 5-amino-6-(5-phosphoribosylamino)uracil reductase (EC 1.1.1.193). Genes: ribD (KCX82_14300, A0A8J7W1F2)
  2,5-diamino-6-hydroxy-4-(5-phosphoribosylamino)-pyrimidine + H2O + H(+) = 5-amino-6-(5-phospho-D-ribosylamino)uracil + NH4(+) [RHEA:21868]
  5-amino-6-(5-phospho-D-ribitylamino)uracil + NADP(+) = 5-amino-6-(5-phospho-D-ribosylamino)uracil + NADPH + H(+) [RHEA:17845]

Sub-pathway: riboflavin from 2-hydroxy-3-oxobutyl phosphate and 5-amino-6-(D-ribitylamino)uracil
Step 1 of 2: 6,7-dimethyl-8-ribityllumazine synthase (EC 2.5.1.78). Genes: ribH (KCX82_14315, A0A8J7W502)
  (2S)-2-hydroxy-3-oxobutyl phosphate + 5-amino-6-(D-ribitylamino)uracil = 6,7-dimethyl-8-(1-D-ribityl)lumazine + phosphate + 2 H2O + H(+) [RHEA:26152]
